One subsystem of 2690837.3 (emmamglass/ProbioticsAndWomensHealth), a genome-scale metabolic model of Eggerthella guodeyinii: 8 reactions and 8 genes.
The model file names no subsystems; reactions are grouped by the subsystem or pathway that their identifiers have in BiGG, VMH, KEGG or MetaCyc, so a group may be only a fragment of its pathway.
The model names genes by KEGG entries, such as arf:AR1Y2_2846. These are probably homologs, not this organism's own genes.

reaction | equation | compartment | EC | gene rule | PMID
RXN-8889 | Acetyl-CoA + 4-Hydroxybutanoate <-> 4-Hydroxybutyryl-CoA + Acetate | cytosol | 2.8.3.- | arf:AR1Y2_2846 or eyy:EGYY_26660 or med:MELS_0437 | -
(S,S)-Butane-2,3-diol:NAD+ oxidoreductase | (S,S)-2,3-Butanediol + NAD <-> NADH + H+ + ACTN | cytosol | 1.1.1.76 | rfs:C1I64_07255 or cza:CYCME_0251 | -
Acetoin:NAD+ oxidoreductase | ACTN + NAD <-> DTYL + NADH + H+ | cytosol | 1.1.1.-, 1.1.1.304, 1.1.1.5 | rfs:C1I64_07255 or cza:CYCME_0251 | -
(R)-Acetoin:NAD+ oxidoreductase | (-)-acetoin + NAD <-> NADH + H+ + DTYL | cytosol | 1.1.1.303 | rfs:C1I64_07255 or cza:CYCME_0251 | -
(R,R)-Butane-2,3-diol:NAD+ oxidoreductase | BDOH + NAD <-> NADH + H+ + ACTN | cytosol | 1.1.1.4 | rfs:C1I64_07255 or cza:CYCME_0251 | -
rxn02527 | Butanal + NADH + H+ <-> n-Butanol + NAD | cytosol | 1.1.1.- | gtl:EP073_02575 or dmt:DESME_04855 | -
ENZRXN-201-RXN | NADPH + H+ + Butanal <-> NADP + n-Butanol | cytosol | 1.1.1.- | gtl:EP073_02575 or dmt:DESME_04855 | -
Butanoyl-Coa:Phosphate Butanoyltransferase | Phosphate + Butyryl-CoA <-> Butanoylphosphate + CoA | cytosol | 2.3.1.19 | gbm:Gbem_3151 | -

Subsystem: Butanoate metabolism